Clusters of the STRING functional association network
Organism: Halopseudomonas pachastrellae
Each line gives the genes, then the name.

parC, SFM44533.1, SFM44556.1, parE, cpdA, SFM44614.1, SFM44633.1 -> Mixed, incl. DNA topoisomerase type II (double strand cut, ATP-hydrolyzing) complex, and ADP-sugar diphosphatase activity
lnt, SFL97657.1, ybeY, SFL97707.1, miaB, SFL97750.1, trmJ, rlmN, SFM06886.1, SFM06909.1, hisS, SFM06970.1, SFM29997.1, lnt-2 -> Mixed, incl. Apolipoprotein N-acyltransferase, and tRNA methyltransferase activity
trmJ, SFM06886.1, SFM06909.1, hisS, SFM06970.1 -> Mixed, incl. tRNA nucleoside ribose methylation, and Class II Histidinyl-tRNA synthetase (HisRS)-like catalytic core domain
lnt, SFL97657.1, ybeY, SFL97707.1, SFL97750.1 -> Mixed, incl. PhoH-like protein, and GTP metabolic process
ung, SFL93182.1, SFL98022.1, der, SFM13033.1, SFM18949.1, SFM23734.1, rlmL, SFM54155.1, smc, SFM68553.1, SFM68583.1, SFM68615.1, SFM68641.1, SFM68675.1, SFM68704.1, SFM68733.1, SFM68762.1, SFM68790.1, SFM68827.1, SFM68853.1, cmk, nth, SFM98346.1 -> Mixed, incl. rRNA pseudouridine synthase activity, and Base excision repair
ung, SFL93182.1, SFL98022.1, der, SFM13033.1, SFM18949.1, SFM23734.1, rlmL, SFM54155.1, SFM68853.1, cmk, nth, SFM98346.1 -> Mixed, incl. rRNA pseudouridine synthase activity, and AP endonuclease 1
SFL98022.1, der, SFM13033.1, SFM68853.1, cmk -> rRNA pseudouridine synthase activity, and Ferrous iron transport protein B
ung, SFL93182.1, SFM18949.1, SFM23734.1, nth, SFM98346.1 -> Mixed, incl. AP endonuclease 1, and Helix-hairpin-helix motif
smc, SFM68553.1, SFM68583.1, SFM68615.1, SFM68641.1, SFM68675.1, SFM68704.1, SFM68733.1, SFM68762.1, SFM68790.1, SFM68827.1 -> Mixed, incl. Chromosome partition, and YCII-related domain
smc, SFM68704.1, SFM68733.1, SFM68762.1, SFM68790.1, SFM68827.1 -> Mixed, incl. Chromosome partition, and Telomere recombination
SFM68553.1, SFM68583.1, SFM68615.1, SFM68641.1, SFM68675.1 -> YCII-related domain, and Two-component regulatory system
SFL76211.1, ihfA, SFM24344.1, SFM34033.1, SFM34056.1, csrA, ihfB, SFM91622.1, SFM91644.1, SFM91664.1, nhaB -> Mixed, incl. Histone-like DNA-binding protein, and Antiport
SFL76211.1, ihfA, SFM24344.1, csrA, ihfB -> Histone-like DNA-binding protein, and Positive regulation of translation
murA, SFL82123.1, SFM01338.1, mpl, SFL97000.1, SFL97029.1, nadD, rsfS, rlmH, mrdA, mrdB, SFL97226.1, rlpA-3, SFL97266.1, SFL97300.1, cysZ, SFM07184.1, SFM13820.1, SFM13841.1, SFM13863.1, SFM22087.1, mtgA, SFM22194.1, ftsE, SFM23444.1, SFM56010.1, SFM58779.1, zipA, murB, SFM75876.1, SFM75092.1, anmK, SFM88170.1, SFM88197.1, SFM88219.1, ftsL, ftsI, murE, murF, mraY, murD, ftsW, murG, murC, ddl, ftsQ, ftsA, ftsZ, SFM95662.1, SFM95112.1, SFM95159.1, SFM95180.1, rsmI, mraZ, rsmH, SFM97052.1 -> Mixed, incl. Regulation of cell shape, and Peptidase M23
murA, SFM01338.1, mpl, SFL97000.1, SFL97029.1, nadD, rsfS, rlmH, mrdA, mrdB, SFL97226.1, rlpA-3, SFL97266.1, SFL97300.1, SFM07184.1, SFM22087.1, mtgA, SFM22194.1, ftsE, SFM23444.1, murB, SFM75876.1, SFM75092.1, anmK, SFM88170.1, SFM88197.1, SFM88219.1, ftsL, ftsI, murE, murF, mraY, murD, ftsW, murG, murC, ddl, ftsQ, ftsA, ftsZ, SFM95662.1, mraZ, rsmH -> Mixed, incl. Peptidoglycan synthesis, and Peptidase M23
murA, mpl, SFL97000.1, SFL97029.1, nadD, rsfS, rlmH, mrdA, mrdB, SFL97226.1, rlpA-3, SFL97266.1, SFL97300.1, murB, ftsL, ftsI, murE, murF, mraY, murD, ftsW, murG, murC, ddl, ftsQ, ftsA, ftsZ, mraZ, rsmH -> Peptidoglycan synthesis, and Reproduction
mpl, ftsL, ftsI, murE, murF, mraY, murD, ftsW, murG, murC, ddl, ftsQ, ftsA, ftsZ, mraZ, rsmH -> Peptidoglycan synthesis, and Reproduction
ftsL, ftsI, murE, murF, mraY, murD, ftsW, murG, murC, ddl, ftsQ -> Peptidoglycan synthesis
murE, murF, mraY, murD, murG -> Mur ligase, C-terminal, and Glycosylation
nadD, rsfS, rlmH, mrdA, mrdB, SFL97226.1, rlpA-3 -> Mixed, incl. Lytic transglycosylase activity, and Cell cycle protein
rpsB, tsf, rplY, rplS, rpsP, rpsF, rpsR, rplI, rplM, rpsI, rpsO, rpmI, rplT, fusA, rpmG, rpmB, rpsU, rpsT, rpmE, SFM69281.1, rpmF, rplJ, rplA, rplK, tuf, rplQ, rpoA, rpsD, rpsK, rpsM, secY, rplO, rpmD, rpsE, rplR, rplF, rpsH, rpsN, rplE, rplX, rplN, rpsQ, rpmC, rplP, rpsC, rplV, rpsS, rplB, rplW, rplD, rplC, rpsJ, tuf-2, fusA-2, rpsG, rpsL, rplL, SFM85384.1, rplU, rpmA -> Ribosome
SFM01338.1, SFM07184.1, SFM22194.1, ftsE, SFM23444.1, SFM75876.1, SFM88170.1, SFM88197.1, SFM88219.1, SFM95662.1 -> Peptidase M23, and Tail specific protease
SFM01338.1, SFM07184.1, SFM22194.1, ftsE, SFM23444.1 -> Peptidase M23, and ABC transporter, lipoprotein release, LolD-like
